Receptor: PLXNA3
Organism: Equus caballus

Ligands in cell-cell communication lists:
1. SEMA3A: listed by ConnectomeDB2025; inferred from the human pair; PMID 19020035
2. SEMA3F: listed by ConnectomeDB2025; inferred from the human pair; PMID 15721238, 25143608